Polypeptide chain elongation in Acetoanaerobium sticklandii DSM 519

Class: Protein biosynthesis. Proteins placed by automatic annotation (unreviewed entries).

Other members. Genes: efp (CLOST_1587, E3PS53)
